D-ribose degradation in Photobacterium sanctipauli

Class: Carbohydrate metabolism. Proteins placed by automatic annotation (unreviewed entries).

Sub-pathway: D-ribose 5-phosphate from beta-D-ribopyranose
Step 1 of 2: D-ribose pyranase (EC 5.4.99.62). Genes: rbsD (C9I98_07400, A0A2T3NWL7)
  beta-D-ribopyranose = beta-D-ribofuranose [RHEA:25432]
Step 2 of 2: ribokinase (EC 2.7.1.15). Genes: rbsK (C9I98_07375, A0A2T3NWJ6), rbsK (C9I98_07420, A0A2T3NWT4), rbsK (C9I98_08060, A0A2T3NX40)
  D-ribose + ATP = D-ribose 5-phosphate + ADP + H(+) [RHEA:13697]
